AT3G22800
Organism: Arabidopsis thaliana

Receptors in cell-cell communication lists:
1. FLA7 (Fasciclin-like arabinogalactan protein 7): listed by PlantPhoneDB; from STRING